# Acute Intermittent Porphyria (SMP0120447, PW121698)

Organism: Mus musculus
Category: Metabolite Pathway / Disease
Propagated by homology from PW000174

## Description
Acute intermittent porphyria (AIP), also called Swedish porphyria, is a rare inborn error of metabolism (IEM) and autosomal dominant disorder of heme biosynthesis caused by a defective HMBS gene. The HMBS gene codes for the protein hydroxymethylbilane synthase (porphobilinogen deaminase) which catalyzes the synthesis of porphobilinogen into hydroxymethylbilane. This disorder is characterized by a large accumulation of 5-aminolevulinic acid or porphobilinogen in both urine and serum. Most patients are asymptomatic between attacks. Symptoms of the disorder include abdominal pain, constipation, vomiting, hypertension, muscle weakness, seizures, delirium, coma, and depression. Treatment involves undertaking a high-carbohydrate diet and, during severe attacks, a glucose 10% infusion. It is estimated that AIP affects 5.9 per 1 000 000 people.

## Steps
1. Glycine + Succinyl-CoA => 5-Aminolevulinic acid + Carbon dioxide; catalysed by Serine palmitoyltransferase 3 (Sptlc3); EC 2.3.1.37; in Cytosol
2. 5-Aminolevulinic acid => Porphobilinogen + 2 Water; catalysed by Delta-aminolevulinic acid dehydratase (Alad); EC 4.2.1.24; in Cytosol
3. 4 Porphobilinogen + Water => 4 Ammonia + Hydroxymethylbilane; catalysed by Porphobilinogen deaminase (Hmbs); EC 2.5.1.61; in Cytosol
4. Hydroxymethylbilane => Uroporphyrinogen I; in Cytosol
5. Uroporphyrinogen I => Uroporphyrin I; in Cytosol
6. Uroporphyrinogen I => 4 Carbon dioxide + Coproporphyrinogen I; catalysed by Uroporphyrinogen decarboxylase (Urod); EC 4.1.1.37; in Cytosol
7. Coproporphyrinogen I => Coproporphyrin I; in Cytosol
8. Hydroxymethylbilane => Uroporphyrinogen III + Water; catalysed by Uroporphyrinogen-III synthase (Uros); EC 4.2.1.75; in Cytosol
9. Uroporphyrinogen III => Uroporphyrin III; in Cytosol
10. Uroporphyrinogen III => 4 Carbon dioxide + Coproporphyrinogen III; catalysed by Uroporphyrinogen decarboxylase (Urod); EC 4.1.1.37; in Cytosol
11. Transport: Coproporphyrinogen III [Cytosol] => Coproporphyrinogen III [Mitochondrion]
12. Coproporphyrinogen III => Coproporphyrin III; in Cytosol
13. 2 Water + 4 Fe3+ => 4 Fe2+ + 4 Hydrogen + Oxygen; catalysed by Ferritin heavy polypeptide-like 17 (Fthl17e); EC 1.16.3.1; in Mitochondrion
14. Coproporphyrinogen III + 2 Hydrogen + Oxygen => 2 Carbon dioxide + 2 Water + Protoporphyrinogen IX; catalysed by Oxygen-dependent coproporphyrinogen-III oxidase, mitochondrial (Cpox); EC 1.3.3.3; in Mitochondrion
15. 3 Oxygen + Protoporphyrinogen IX => Protoporphyrin IX + 3 Hydrogen peroxide; EC 1.3.3.4
16. Transport: Protoporphyrin IX [Mitochondrial Matrix] => Protoporphyrin IX [Mitochondrial Inner Membrane]
17. Fe2+ + Protoporphyrin IX => 2 Hydrogen + Heme; catalysed by Ferrochelatase, mitochondrial (Fech); EC 4.99.1.1; in Mitochondrion
18. Transport: Heme [Mitochondrion] => Heme [Cytosol]
19. Farnesyl pyrophosphate + Heme => Heme O; catalysed by Protoheme IX farnesyltransferase, mitochondrial (Cox10); EC 2.5.1.-; in Cytosol
20. Heme O => Heme A; catalysed by Cytochrome c oxidase assembly protein COX15 homolog (Cox15); in Mitochondrion
21. 3 Oxygen + 3 AH2 + Heme => 3 A + Fe2+ + Biliverdin + Carbon monoxide + 3 Water; catalysed by Heme oxygenase 2 (Hmox2); EC 1.14.99.3; in Cytosol
22. NAD + Biliverdin => NADH + Bilirubin; catalysed by Biliverdin reductase A (Blvra); EC 1.3.1.24; in Cytosol
23. Bilirubin + Uridine diphosphate glucuronic acid => Uridine 5'-diphosphate + Bilirubin diglucuronide; catalysed by 2-hydroxyacylsphingosine 1-beta-galactosyltransferase (Ugt8a); EC 2.4.1.17; in Cytosol
24. Bilirubin diglucuronide + Water => Alcohol + Urobilinogen; catalysed by Beta-glucuronidase (Gusb); EC 3.2.1.31; in Cytosol

## Linked pathways
Glycine and Serine Metabolism (SMP0000004) via Glycine

## Proteins
Serine palmitoyltransferase 3 (Sptlc3, Q8BG54); Porphobilinogen deaminase (Hmbs, P22907); Delta-aminolevulinic acid dehydratase (Alad, P10518); Biliverdin reductase A (Blvra, Q9CY64); Beta-glucuronidase (Gusb, P12265); Cytochrome c oxidase assembly protein COX15 homolog (Cox15, Q8BJ03); Heme oxygenase 2 (Hmox2, O70252); Ferrochelatase, mitochondrial (Fech, P22315); Protoheme IX farnesyltransferase, mitochondrial (Cox10, Q8CFY5); Oxygen-dependent coproporphyrinogen-III oxidase, mitochondrial (Cpox, P36552); Ferritin heavy polypeptide-like 17 (Fthl17e, Q99MX2); Uroporphyrinogen-III synthase (Uros, P51163); Uroporphyrinogen decarboxylase (Urod, P70697); 2-hydroxyacylsphingosine 1-beta-galactosyltransferase (Ugt8a, Q64676)

## Metabolites
5-Aminolevulinic acid; A; AH2; Alcohol; Ammonia; Bilirubin; Bilirubin diglucuronide; Biliverdin; Carbon dioxide; Carbon monoxide; Coproporphyrin I; Coproporphyrin III; Coproporphyrinogen I; Coproporphyrinogen III; Farnesyl pyrophosphate; Fe2+; Fe3+; Glycine; Heme; Heme A; Heme O; Hydrogen; Hydrogen peroxide; Hydroxymethylbilane; NAD; NADH; Oxygen; Porphobilinogen; Protoporphyrin IX; Protoporphyrinogen IX; Succinyl-CoA; Uridine 5'-diphosphate; Uridine diphosphate glucuronic acid; Urobilinogen; Uroporphyrin I; Uroporphyrin III; Uroporphyrinogen I; Uroporphyrinogen III; Water

## References
PMID 20301372, PMID 2768242, PMID 16141072, PMID 21183079, PMID 7607680, PMID 7873885, PMID 15489334, PMID 8325637, PMID 2246229, PMID 1704134